CDP-diacylglycerol biosynthesis in Thalictrum thalictroides

Class: Phospholipid metabolism. Proteins placed by automatic annotation (unreviewed entries).

Sub-pathway: CDP-diacylglycerol from sn-glycerol 3-phosphate
Step 1 of 3: glycerol-3-phosphate 1-O-acyltransferase (EC 2.3.1.15). Genes: FRX31_016134 (A0A7J6WAF0)
  sn-glycerol 3-phosphate + an acyl-CoA = a 1-acyl-sn-glycero-3-phosphate + CoA [RHEA:15325]
Step 2 of 3: 1-acylglycerol-3-phosphate O-acyltransferase (EC 2.3.1.51). Genes: FRX31_026581 (A0A7J6VFE5), FRX31_025943 (A0A7J6VK47), FRX31_016275 (A0A7J6W9M2)
  a 1-acyl-sn-glycero-3-phosphate + an acyl-CoA = a 1,2-diacyl-sn-glycero-3-phosphate + CoA [RHEA:19709]
Step 3 of 3: phosphatidate cytidylyltransferase (EC 2.7.7.41). Genes: FRX31_030199 (A0A7J6V6C5), FRX31_024775 (A0A7J6VLM2), FRX31_023839 (A0A7J6VNW2), FRX31_019561 (A0A7J6W0F4), FRX31_005572 (A0A7J6X512), FRX31_002777 (A0A7J6XCV8)
  a 1,2-diacyl-sn-glycero-3-phosphate + CTP + H(+) = a CDP-1,2-diacyl-sn-glycerol + diphosphate [RHEA:16229]

Not placed at a step:
Other members. Genes: FRX31_026243 (A0A7J6VGD1), FRX31_025702 (A0A7J6VK60)
